Exopolysaccharide biosynthesis - Fictibacillus phosphorivorans
KEGG pathway fpn00543
Organism: Fictibacillus phosphorivorans (Prokaryotes > Bacteria > Bacilli > Fictibacillus)
Derived from the reference map by orthology, which does not show that the pathway is active here.
Class: Metabolism > Glycan biosynthesis and metabolism

Genes
- ABE65_019135: hypothetical protein [K03818; EC 2.3.1.-]
- ABE65_018135: undecaprenyl-phosphate alpha-N-acetylglucosaminyl 1-phosphate transferase [K02851; EC 2.7.8.33, 2.7.8.35]
- ABE65_001575: acyltransferase [K19294]
- ABE65_018345: alginate O-acetyltransferase [K19294]
- ABE65_000495: serine O-acetyltransferase [K00640; EC 2.3.1.30]
